Urea degradation in Azospirillum doebereinerae

Class: Nitrogen metabolism. Proteins placed by automatic annotation (unreviewed entries).

Sub-pathway: CO(2) and NH(3) from urea (urease route)
Step 1 of 1: urease (EC 3.5.1.5). Genes: ureB (EJ913_00835, A0A433JES8), ureC (EJ913_00830, A0A433JEV9), ureA (EJ913_00840, A0A433JEX0)
  urea + 2 H2O + H(+) = hydrogencarbonate + 2 NH4(+) [RHEA:20557]
